A KEGG organism pathway
Organism: Mesorhizobium onobrychidis (Prokaryotes > Bacteria > Alphaproteobacteria > Mesorhizobium)
The steps and any description are KEGG's general ones. This genome's genes are matched to them by orthology.

[Reaction sequence 1]
(1) CO2 + D-Ribulose 1,5-bisphosphate => 3-Phospho-D-glycerate. D-Ribulose 1,5-bisphosphate + CO2 + H2O <=> 2 3-Phospho-D-glycerate (R00024, EC 4.1.1.39). Catalysed by ribulose-bisphosphate carboxylase large chain: IHQ72_13735; ribulose-bisphosphate carboxylase small chain: IHQ72_13730.
(2) 3-Phospho-D-glycerate => 3-Phospho-D-glyceroyl phosphate. ATP + 3-Phospho-D-glycerate <=> ADP + 3-Phospho-D-glyceroyl phosphate (R01512, EC 2.7.2.3). Catalysed by phosphoglycerate kinase: IHQ72_06550.
(3) 3-Phospho-D-glyceroyl phosphate => D-Glyceraldehyde 3-phosphate. D-Glyceraldehyde 3-phosphate + Orthophosphate + NAD+ <=> 3-Phospho-D-glyceroyl phosphate + NADH + H+ (R01061, EC 1.2.1.12). Catalysed by glyceraldehyde 3-phosphate dehydrogenase (phosphorylating): gap (IHQ72_06560).
(4) D-Glyceraldehyde 3-phosphate <=> Glycerone phosphate (R01015, EC 5.3.1.1). Catalysed by triosephosphate isomerase (TIM): IHQ72_20765.
(5) D-Glyceraldehyde 3-phosphate + Glycerone phosphate => D-Fructose 1,6-bisphosphate. D-Fructose 1,6-bisphosphate <=> Glycerone phosphate + D-Glyceraldehyde 3-phosphate (R01068, EC 4.1.2.13). Catalysed by fructose-bisphosphate aldolase, class I: IHQ72_06545; fructose-bisphosphate aldolase, class II: IHQ72_13740, IHQ72_30720.
(6) D-Fructose 1,6-bisphosphate => D-Fructose 6-phosphate. D-Fructose 1,6-bisphosphate + H2O <=> D-Fructose 6-phosphate + Orthophosphate (R00762, EC 3.1.3.11). Catalysed by fructose-1,6-bisphosphatase I: IHQ72_13755; fructose-1,6-bisphosphatase II / sedoheptulose-1,7-bisphosphatase: glpX (IHQ72_19605).
(7) D-Fructose 6-phosphate + D-Glyceraldehyde 3-phosphate <=> D-Erythrose 4-phosphate + D-Xylulose 5-phosphate (R01067, EC 2.2.1.1). Catalysed by transketolase: tkt (IHQ72_06565), tkt (IHQ72_13745).
(8) D-Erythrose 4-phosphate + Glycerone phosphate => Sedoheptulose 1,7-bisphosphate. Sedoheptulose 1,7-bisphosphate <=> Glycerone phosphate + D-Erythrose 4-phosphate (R01829, EC 4.1.2.13). Catalysed by fructose-bisphosphate aldolase, class I: IHQ72_06545; fructose-bisphosphate aldolase, class II: IHQ72_13740, IHQ72_30720.
(9) From the product of step 7: D-Erythrose 4-phosphate + D-Fructose 6-phosphate => Sedoheptulose 7-phosphate + D-Glyceraldehyde 3-phosphate. Sedoheptulose 7-phosphate + D-Glyceraldehyde 3-phosphate <=> D-Erythrose 4-phosphate + D-Fructose 6-phosphate (R08575, EC 2.2.1.2). Catalysed by transaldolase: fsa (IHQ72_05405).
(10) From the product of step 8: Sedoheptulose 1,7-bisphosphate => Sedoheptulose 7-phosphate. Sedoheptulose 1,7-bisphosphate + H2O <=> Sedoheptulose 7-phosphate + Orthophosphate (R01845, EC 3.1.3.11, 3.1.3.37). Catalysed by fructose-1,6-bisphosphatase II / sedoheptulose-1,7-bisphosphatase: glpX.
(11) Sedoheptulose 7-phosphate + D-Glyceraldehyde 3-phosphate <=> D-Ribose 5-phosphate + D-Xylulose 5-phosphate (R01641, EC 2.2.1.1). Catalysed by transketolase: tkt.
(12) D-Ribose 5-phosphate <=> D-Ribulose 5-phosphate (R01056, EC 5.3.1.6). Catalysed by ribose 5-phosphate isomerase A: rpiA (IHQ72_21480).
(13) From the product of step 11: D-Xylulose 5-phosphate => D-Ribulose 5-phosphate. D-Ribulose 5-phosphate <=> D-Xylulose 5-phosphate (R01529, EC 5.1.3.1). Catalysed by ribulose-phosphate 3-epimerase: IHQ72_03075, IHQ72_06935, IHQ72_13720.
(14) D-Ribulose 5-phosphate => D-Ribulose 1,5-bisphosphate. ATP + D-Ribulose 5-phosphate <=> ADP + D-Ribulose 1,5-bisphosphate (R01523, EC 2.7.1.19). Catalysed by phosphoribulokinase: IHQ72_13750.

[Reaction sequence 2]
(1) (S)-Malate <=> Pyruvate + CO2. (S)-Malate + NADP+ <=> Pyruvate + CO2 + NADPH + H+ (R00216, EC 1.1.1.40). Catalysed by malate dehydrogenase (oxaloacetate-decarboxylating)(NADP+): IHQ72_00705, IHQ72_20030.
(2) Pyruvate => Phosphoenolpyruvate. ATP + Pyruvate + Orthophosphate <=> AMP + Phosphoenolpyruvate + Diphosphate (R00206, EC 2.7.9.1). Catalysed by pyruvate, orthophosphate dikinase: IHQ72_28815.

[Further reactions]
- Oxaloacetate => (S)-Malate. (S)-Malate + NAD+ <=> Oxaloacetate + NADH + H+ (R00342, EC 1.1.1.37). Catalysed by malate dehydrogenase: mdh (IHQ72_04450).
- Oxaloacetate => Phosphoenolpyruvate. ATP + Oxaloacetate <=> ADP + Phosphoenolpyruvate + CO2 (R00341, EC 4.1.1.49). Catalysed by phosphoenolpyruvate carboxykinase (ATP): IHQ72_01805.

[Compounds on the reference map, across all species]
H2O; CO2; Pyruvate; Oxaloacetate; L-Alanine; L-Aspartate; Phosphoenolpyruvate; D-Fructose 6-phosphate; Glycerone phosphate; D-Ribose 5-phosphate; D-Glyceraldehyde 3-phosphate; (S)-Malate; 3-Phospho-D-glycerate; D-Ribulose 5-phosphate; D-Xylulose 5-phosphate; 3-Phospho-D-glyceroyl phosphate; D-Erythrose 4-phosphate; D-Fructose 1,6-bisphosphate; Sedoheptulose 1,7-bisphosphate; D-Ribulose 1,5-bisphosphate; Sedoheptulose 7-phosphate

Name of this pathway: Carbon fixation in photosynthetic organisms - Mesorhizobium onobrychidis
KEGG pathway moh00710
Class: Metabolism > Energy metabolism

[Modules complete in this genome]
- Reductive pentose phosphate cycle (Calvin cycle) (M00165)
- CAM (Crassulacean acid metabolism), light (M00169)

[Related pathways]
- Glycolysis / Gluconeogenesis; Phenylalanine, tyrosine and tryptophan biosynthesis; Glyoxylate and dicarboxylate metabolism; Other carbon fixation pathways
